Organism: Sisymbrium irio
Source: PlantRegMap
Method: promoter scan with the factor's binding motif, no further support

Genes with the motif in their promoter (1444):
676707498, 676785584, 676772964, 676752858, 676762104, 676759456, 676707710, 676720452, 676766726, 676770288, 676732976, 676771536, 676706106, 676696310, 676733790, 676778758, 676715240, 676712526, 676743752, 676695594, 676736060, 676741550, 676709324, 676701144, 676763872,
676760606, 676785442, 676730342, 676778736, 676767772, 676778214, 676756060, 676700968, 676710344, 676701336, 676765082, 676728764, 676790292, 676764958, 676706036, 676785786, 676736302, 676750874, 676726664, 676744056, 676700034, 676729720, 676738976, 676766962, 676758598,
676706496, 676784658, 676695210, 676764586, 676707668, 676747636, 676742764, 676771264, 676723232, 676780474, 676782444, 676714808, 676741860, 676702244, 676701198, 676780982, 676714410, 676765306, 676776684, 676770568, 676771096, 676729164, 676736692, 676777310, 676763602,
676785412, 676778198, 676770838, 676769676, 676705202, 676713738, 676773632, 676781674, 676766772, 676707398, 676770236, 676720090, 676761084, 676729998, 676748468, 676746322, 676747740, 676738850, 676764474, 676773084, 676763290, 676733914, 676791530, 676749686, 676697068,
676750896, 676730254, 676749074, 676702854, 676718912, 676785076, 676706148, 676730944, 676775502, 676719986, 676751624, 676742290, 676739712, 676745672, 676709458, 676735866, 676755982, 676750996, 676740802, 676784928, 676750404, 676727218, 676702390, 676715556, 676769690,
676792212, 676763374, 676764554, 676760230, 676791896, 676749066, 676778496, 676714012, 676778778, 676697478, 676722302, 676695692, 676770466, 676730582, 676728082, 676757846, 676749068, 676700588, 676781662, 676756902, 676794330, 676725816, 676791232, 676785852, 676777586,
676756430, 676695332, 676696248, 676704692, 676698476, 676696270, 676766522, 676704868, 676779680, 676773300, 676790808, 676786958, 676711538, 676709618, 676738380, 676746264, 676750070, 676749642, 676777486, 676762364, 676696448, 676785152, 676705898, 676698270, 676710544,
676704850, 676703294, 676713512, 676785396, 676765888, 676784248, 676778328, 676716118, 676752156, 676768200, 676752484, 676753254, 676750748, 676712432, 676760244, 676739820, 676711480, 676713474, 676743740, 676788012, 676785160, 676793562, 676731578, 676769632, 676749448,
676794488, 676747924, 676780958, 676702304, 676705618, 676740310, 676790186, 676710154, 676726248, 676764324, 676733062, 676794682, 676774060, 676702232, 676715088, 676751978, 676787756, 676770918, 676715114, 676698522, 676704250, 676724046, 676770522, 676738628, 676732284,
676750974, 676770668, 676788922, 676776490, 676720726, 676783912, 676745856, 676755428, 676747240, 676705324, 676704888, 676756484, 676786030, 676702694, 676771588, 676740616, 676793662, 676757642, 676778866, 676773484, 676723328, 676787540, 676722704, 676742534, 676775054,
676704342, 676766102, 676744968, 676735300, 676754152, 676738836, 676773734, 676713926, 676724682, 676745546, 676772874, 676773086, 676696680, 676760842, 676778662, 676700770, 676736600, 676717570, 676749600, 676784408, 676708008, 676697524, 676756324, 676699374, 676722474,
676723730, 676751180, 676713948, 676735680, 676786056, 676765662, 676698508, 676741976, 676748566, 676735080, 676709560, 676757886, 676749710, 676779454, 676716638, 676791296, 676759988, 676788284, 676700180, 676748182, 676700466, 676755004, 676695758, 676779502, 676716052,
676743828, 676696484, 676697258, 676776528, 676789786, 676789838, 676710258, 676752292, 676786022, 676706258, 676760964, 676785862, 676773532, 676758334, 676696302, 676778300, 676733836, 676749630, 676788576, 676699276, 676731880, 676755036, 676750876, 676776818, 676747832,
676791860, 676768850, 676711614, 676750008, 676737310, 676707126, 676719772, 676717910, 676718684, 676771008, 676695488, 676764088, 676766650, 676696908, 676707502, 676724816, 676760444, 676736044, 676695924, 676781026, 676714806, 676773776, 676767666, 676717534, 676704452,
676765270, 676752168, 676771140, 676762146, 676710264, 676717480, 676723732, 676752430, 676731474, 676792508, 676731284, 676708660, 676699652, 676742628, 676719980, 676704520, 676743622, 676770006, 676774672, 676697120, 676728876, 676758796, 676756866, 676716032, 676793734,
676696144, 676738624, 676707700, 676726754, 676742942, 676789608, 676741374, 676696312, 676766520, 676724390, 676743620, 676708512, 676742514, 676764810, 676747132, 676737114, 676793132, 676753132, 676760550, 676731040, 676766860, 676711374, 676725650, 676760758, 676704718,
676774808, 676774500, 676717474, 676719914, 676718830, 676771664, 676698024, 676778294, 676738062, 676732496, 676753000, 676734452, 676705890, 676726314, 676743514, 676775536, 676725036, 676740892, 676788766, 676711744, 676722840, 676788452, 676714772, 676775596, 676794144,
676757940, 676708476, 676779194, 676709894, 676740946, 676711640, 676793986, 676756590, 676701150, 676756928, 676701588, 676762796, 676749958, 676750346, 676747062, 676792406, 676786916, 676760172, 676729360, 676697534, 676771740, 676785916, 676722690, 676759254, 676768682,
676791682, 676759682, 676775504, 676707966, 676793708, 676732224, 676725626, 676756668, 676740032, 676742608, 676781328, 676696632, 676784556, 676786434, 676788548, 676773042, 676734998, 676742528, 676731674, 676768154, 676784768, 676742586, 676772176, 676706336, 676696918,
676702746, 676724254, 676721596, 676778822, 676742122, 676697260, 676734058, 676767022, 676791234, 676696570, 676789080, 676787326, 676737574, 676761902, 676705066, 676740784, 676710324, 676700240, 676734450, 676793908, 676699820, 676763842, 676747542, 676700294, 676770404,
676763686, 676774866, 676750730, 676706332, 676761140, 676695538, 676741204, 676793704, 676760660, 676760604, 676716954, 676763876, 676794356, 676699456, 676789616, 676721502, 676784476, 676773038, 676717658, 676722984, 676767152, 676775892, 676746740, 676731900, 676772582,
676776826, 676740766, 676742642, 676757192, 676780800, 676713744, 676732660, 676699890, 676699430, 676749298, 676780518, 676793520, 676705760, 676716392, 676700538, 676768078, 676736306, 676749462, 676757652, 676788526, 676760850, 676755654, 676746128, 676707822, 676733154,
676745224, 676775506, 676709216, 676750374, 676766352, 676700478, 676707118, 676699060, 676738512, 676707356, 676735346, 676754170, 676708520, 676758324, 676695728, 676781342, 676696244, 676784862, 676785558, 676711570, 676756754, 676770112, 676793310, 676786570, 676705212,
676782370, 676758612, 676700498, 676762042, 676792172, 676707884, 676740000, 676739248, 676756158, 676765568, 676701130, 676766600, 676746688, 676750366, 676760474, 676734422, 676790312, 676784674, 676744018, 676695968, 676727330, 676771702, 676725580, 676752710, 676707726,
676697406, 676767398, 676742864, 676726892, 676767380, 676776244, 676750844, 676778296, 676742774, 676756786, 676778640, 676704712, 676721492, 676770274, 676741722, 676765910, 676793308, 676710170, 676774232, 676697836, 676771018, 676757794, 676719916, 676763048, 676695380,
676785952, 676779594, 676732000, 676714876, 676727954, 676696046, 676735640, 676734720, 676721576, 676776702, 676770512, 676765130, 676743396, 676780832, 676726930, 676714484, 676793788, 676701748, 676708642, 676701752, 676743582, 676716394, 676788886, 676768290, 676701976,
676767948, 676763404, 676705666, 676749416, 676727454, 676710228, 676782870, 676753976, 676762870, 676731306, 676780358, 676709590, 676792974, 676710192, 676764928, 676695262, 676749658, 676712164, 676767632, 676747808, 676774022, 676696292, 676794420, 676765348, 676699300,
676753040, 676773770, 676714178, 676715608, 676699356, 676720080, 676770584, 676772638, 676741964, 676707040, 676758790, 676735050, 676739328, 676735336, 676708884, 676703212, 676710312, 676769642, 676740226, 676721524, 676695794, 676700522, 676781880, 676698234, 676759056,
676712428, 676761622, 676748658, 676778240, 676724436, 676790496, 676726268, 676718100, 676787152, 676741060, 676742508, 676696042, 676717102, 676718932, 676695416, 676696862, 676734974, 676707404, 676770802, 676731958, 676785482, 676794826, 676722946, 676706568, 676776940,
676697284, 676699366, 676696698, 676761676, 676708380, 676713828, 676722702, 676697032, 676711870, 676773224, 676787574, 676772458, 676707630, 676712896, 676753942, 676719850, 676716780, 676773824, 676783896, 676788468, 676758254, 676707580, 676703072, 676708076, 676793246,
676780446, 676718382, 676749014, 676772810, 676776872, 676735380, 676751144, 676726370, 676783500, 676745002, 676752592, 676779936, 676730242, 676778226, 676749280, 676764238, 676735024, 676737352, 676733016, 676712524, 676757488, 676711942, 676757324, 676748986, 676726422,
676732600, 676719740, 676769396, 676775790, 676768006, 676782390, 676731154, 676737308, 676738834, 676779058, 676706244, 676734370, 676723422, 676730374, 676710126, 676786336, 676765858, 676786394, 676705430, 676712018, 676760794, 676706048, 676763510, 676719340, 676774574,
676772996, 676720130, 676794650, 676778844, 676779036, 676769570, 676759630, 676747026, 676734662, 676772500, 676726048, 676793448, 676746284, 676788348, 676788248, 676745404, 676771960, 676736990, 676769606, 676744994, 676789366, 676731540, 676711344, 676790768, 676793706,
676702676, 676772366, 676768350, 676717626, 676754726, 676780710, 676740312, 676718870, 676756460, 676772640, 676715752, 676704694, 676782780, 676760144, 676746224, 676701194, 676769144, 676722780, 676724304, 676786504, 676743724, 676786086, 676698076, 676791662, 676699120,
676771904, 676695654, 676756644, 676758194, 676703490, 676784552, 676786918, 676784990, 676705832, 676772078, 676775508, 676698258, 676795044, 676760290, 676768448, 676706580, 676763526, 676720374, 676736890, 676708556, 676756930, 676777912, 676695402, 676696052, 676785578,
676788724, 676793556, 676763388, 676737050, 676779664, 676718372, 676713490, 676720866, 676735194, 676722124, 676695212, 676705572, 676747060, 676725754, 676790798, 676775400, 676727828, 676732628, 676743980, 676741970, 676731528, 676747646, 676732846, 676786586, 676705928,
676794534, 676721520, 676704750, 676736002, 676756582, 676791146, 676713336, 676695284, 676721518, 676699836, 676731326, 676791222, 676761376, 676723936, 676776066, 676756230, 676743488, 676737504, 676724252, 676712650, 676753886, 676708654, 676776776, 676746908, 676704322,
676779332, 676767704, 676709536, 676711360, 676726036, 676782062, 676767406, 676721514, 676703740, 676706972, 676718988, 676740354, 676757768, 676747162, 676793168, 676757348, 676767268, 676782858, 676740986, 676785528, 676773328, 676760662, 676760710, 676745670, 676701832,
676724162, 676729784, 676789706, 676737208, 676755652, 676778026, 676790902, 676747066, 676723804, 676724830, 676778376, 676709576, 676777806, 676787614, 676736322, 676792784, 676765396, 676695156, 676791680, 676761514, 676791558, 676740906, 676712056, 676760476, 676704040,
676737314, 676766498, 676742572, 676732120, 676731310, 676773338, 676788934, 676724406, 676794636, 676762908, 676772942, 676700100, 676714222, 676753288, 676703044, 676702344, 676744946, 676778040, 676731038, 676700302, 676705754, 676708172, 676704026, 676705422, 676700750,
676754852, 676790810, 676791838, 676721430, 676756478, 676719436, 676765106, 676762412, 676755842, 676719730, 676732456, 676710124, 676778258, 676700792, 676769080, 676745244, 676725104, 676706450, 676734624, 676703198, 676778348, 676712288, 676737438, 676777660, 676696520,
676701988, 676771968, 676794126, 676741892, 676734930, 676738650, 676742728, 676760052, 676789920, 676707262, 676779962, 676736244, 676763528, 676794728, 676722976, 676703154, 676782206, 676702584, 676738418, 676713996, 676784746, 676773462, 676740066, 676783728, 676771240,
676722072, 676786478, 676793996, 676702570, 676742988, 676703668, 676744520, 676771838, 676743524, 676728500, 676734090, 676765996, 676761232, 676715606, 676701920, 676736656, 676739930, 676700500, 676699934, 676767896, 676698792, 676777050, 676721762, 676712612, 676715486,
676739532, 676707752, 676785798, 676702490, 676716050, 676715230, 676718832, 676791298, 676741600, 676710158, 676708594, 676747494, 676702456, 676699122, 676720168, 676784068, 676713444, 676773508, 676706370, 676718978, 676727216, 676704602, 676752886, 676767378, 676761384,
676757464, 676794642, 676717804, 676738134, 676749302, 676707014, 676788386, 676779090, 676696338, 676726572, 676784670, 676731996, 676717488, 676731984, 676794908, 676775884, 676773544, 676714742, 676705616, 676778620, 676777626, 676695798, 676785992, 676728148, 676756194,
676769776, 676740624, 676717502, 676718138, 676741978, 676781290, 676724256, 676703252, 676715244, 676792114, 676788272, 676733834, 676707536, 676706908, 676713156, 676704266, 676708448, 676784882, 676754584, 676744516, 676783220, 676702924, 676700594, 676719796, 676710536,
676729218, 676710836, 676777470, 676746652, 676702496, 676733358, 676764814, 676739190, 676762760, 676789816, 676711200, 676704836, 676742526, 676743992, 676732492, 676746724, 676732050, 676700152, 676748130, 676739042, 676699898, 676724612, 676742668, 676696034, 676759062,
676782752, 676758756, 676702884, 676707050, 676755896, 676708190, 676738020, 676782436, 676704588, 676741044, 676761678, 676748798, 676702498, 676709322, 676700370, 676705112, 676783210, 676728218, 676735454, 676743212, 676711866, 676732588, 676785200, 676779456, 676778312,
676777828, 676701958, 676737842, 676764476, 676769970, 676769472, 676768732, 676792608, 676738974, 676772488, 676735912, 676724250, 676743706, 676759132, 676733466, 676781020, 676700312, 676697834, 676711110, 676782440, 676701494, 676786456, 676749388, 676763320, 676781166,
676727420, 676702326, 676706984, 676697124, 676695886, 676713780, 676716832, 676719056, 676720674, 676701702, 676765610, 676714036, 676748504, 676707674, 676716442, 676743300, 676736874, 676781774, 676765138, 676707704, 676788302, 676775044, 676762366, 676699410, 676793354,
676707508, 676764048, 676776384, 676773964, 676754788, 676749856, 676704124, 676695960, 676763018, 676777558, 676703210, 676703710, 676711636, 676730174, 676790738, 676752694, 676706480, 676787800, 676709852, 676712598, 676747810, 676719480, 676754462, 676702640, 676727336,
676740024, 676762162, 676704004, 676734284, 676777318, 676697934, 676790570, 676708152, 676790336, 676721202, 676748898, 676746032, 676767046, 676760508, 676721900, 676741720, 676765510, 676712626, 676707116, 676769608, 676769926, 676703842, 676742486, 676789070, 676705494,
676724996, 676761324, 676787768, 676757752, 676769184, 676765108, 676722300, 676727512, 676727550, 676700470, 676770874, 676700414, 676783532, 676737002, 676758588, 676751446, 676712584, 676771514, 676740182, 676752384, 676736346, 676794938, 676720318, 676749572, 676784272,
676710214, 676725578, 676759160, 676780506, 676757454, 676787114, 676774108, 676750828, 676713534, 676745904, 676721448, 676793910, 676749296, 676780418, 676765164, 676726704, 676750770, 676744264, 676722712, 676765566, 676747290, 676778172, 676724178, 676707482, 676697994,
676778926, 676778626, 676777054, 676793698, 676771384, 676757492, 676706890, 676699978, 676695664, 676726844, 676767160, 676743110, 676771184, 676752782, 676712232, 676720506, 676721982, 676734018, 676794490, 676703822, 676735088, 676764154, 676728306, 676753844, 676757566,
676695966, 676718036, 676697890, 676761112, 676730048, 676731982, 676734248, 676709764, 676701766, 676735834, 676704516, 676790094, 676776286, 676728402, 676758580, 676750916, 676696820, 676739624, 676775214, 676767792, 676758986, 676699224, 676731882, 676705154, 676756092,
676728916, 676746556, 676779848, 676777568, 676706926, 676785124, 676768486, 676745776, 676706318, 676780382, 676778760, 676791866, 676711834, 676759462, 676750538, 676772738, 676704404, 676696928, 676748524, 676766750, 676730006, 676705814, 676699304, 676724044, 676740308,
676757152, 676731896, 676742576, 676740840, 676702814, 676704152, 676739608, 676745272, 676700890, 676742570, 676710758, 676728440, 676702176, 676763146, 676697946, 676705916, 676764556, 676723242, 676784170

Regulon: 676710060 targets
